L-lysine degradation via saccharopine pathway in Paenibacillus riograndensis

Class: Amino-acid degradation. Proteins placed by automatic annotation (unreviewed entries).

Sub-pathway: glutaryl-CoA from L-lysine
Step 6 of 6: dihydrolipoyllysine-residue succinyltransferase (EC 2.3.1.61). Genes: AMQ84_26935 (A0A132TJQ6)
  N(6)-[(R)-dihydrolipoyl]-L-lysyl-[protein] + succinyl-CoA = N(6)-[(R)-S(8)-succinyldihydrolipoyl]-L-lysyl-[protein] + CoA [RHEA:15213]
